IMP biosynthesis via de novo pathway in Pectinatus brassicae

Class: Purine metabolism. Proteins placed by automatic annotation (unreviewed entries).

Sub-pathway: N(1)-(5-phospho-D-ribosyl)glycinamide from 5-phospho-alpha-D-ribose 1-diphosphate
Step 1 of 2: amidophosphoribosyltransferase (EC 2.4.2.14). Genes: purF (HNR32_001155, A0A840UE73)
  5-phospho-beta-D-ribosylamine + L-glutamate + diphosphate = 5-phospho-alpha-D-ribose 1-diphosphate + L-glutamine + H2O [RHEA:14905]
Step 2 of 2: phosphoribosylamine--glycine ligase (EC 6.3.4.13). Genes: purD (HNR32_001159, A0A840UU77)
  5-phospho-beta-D-ribosylamine + glycine + ATP = N(1)-(5-phospho-beta-D-ribosyl)glycinamide + ADP + phosphate + H(+) [RHEA:17453]

Sub-pathway: N(2)-formyl-N(1)-(5-phospho-D-ribosyl)glycinamide from N(1)-(5-phospho-D-ribosyl)glycinamide (10-formyl THF route)
Step 1 of 1: phosphoribosylglycinamide formyltransferase 1 (EC 2.1.2.2). Genes: purN (HNR32_001157, A0A840USS6)
  N(1)-(5-phospho-beta-D-ribosyl)glycinamide + (6R)-10-formyltetrahydrofolate = N(2)-formyl-N(1)-(5-phospho-beta-D-ribosyl)glycinamide + (6S)-5,6,7,8-tetrahydrofolate + H(+) [RHEA:15053]

Sub-pathway: 5-amino-1-(5-phospho-D-ribosyl)imidazole from N(2)-formyl-N(1)-(5-phospho-D-ribosyl)glycinamide
Step 2 of 2: phosphoribosylformylglycinamidine cyclo-ligase (EC 6.3.3.1). Genes: purM (HNR32_001156, A0A840UP74)
  2-formamido-N(1)-(5-O-phospho-beta-D-ribosyl)acetamidine + ATP = 5-amino-1-(5-phospho-beta-D-ribosyl)imidazole + ADP + phosphate + H(+) [RHEA:23032]

Sub-pathway: 5-amino-1-(5-phospho-D-ribosyl)imidazole-4-carboxylate from 5-amino-1-(5-phospho-D-ribosyl)imidazole (N5-CAIR route)
Step 2 of 2: 5-(carboxyamino)imidazole ribonucleotide mutase (EC 5.4.99.18). Genes: purE (HNR32_001153, A0A840UG74)
  5-carboxyamino-1-(5-phospho-D-ribosyl)imidazole + H(+) = 5-amino-1-(5-phospho-D-ribosyl)imidazole-4-carboxylate [RHEA:13193]

Sub-pathway: 5-amino-1-(5-phospho-D-ribosyl)imidazole-4-carboxamide from 5-amino-1-(5-phospho-D-ribosyl)imidazole-4-carboxylate
Step 1 of 2: phosphoribosylaminoimidazolesuccinocarboxamide synthase (EC 6.3.2.6). Genes: purC (HNR32_001154, A0A840UIK1)
  5-amino-1-(5-phospho-D-ribosyl)imidazole-4-carboxylate + L-aspartate + ATP = (2S)-2-[5-amino-1-(5-phospho-beta-D-ribosyl)imidazole-4-carboxamido]succinate + ADP + phosphate + 2 H(+) [RHEA:22628]
Step 2 of 2: adenylosuccinate lyase (EC 4.3.2.2). Genes: HNR32_000346 (A0A840ULV6)
  (2S)-2-[5-amino-1-(5-phospho-beta-D-ribosyl)imidazole-4-carboxamido]succinate = 5-amino-1-(5-phospho-beta-D-ribosyl)imidazole-4-carboxamide + fumarate [RHEA:23920]
  N(6)-(1,2-dicarboxyethyl)-AMP = fumarate + AMP [RHEA:16853]
